Organism: Beutenbergia cavernae DSM 12333, genome GCF_000023105.1 (Actinomycetota); 4 of 5 orthologous groups of one pathway present.

- XapA, Purine nucleoside phosphorylase (COG0005; EC 2.4.2.1): BCAV_RS14780 (WP_144016792.1, 294 aa), BCAV_RS15555 (WP_015883572.1, 301 aa)
- Apt, Adenine/guanine phosphoribosyltransferases (COG0503; EC 2.4.2.7): BCAV_RS10090 (WP_015882493.1, 183 aa)
- HptA, Hypoxanthine-guanine phosphoribosyltransferase (COG0634; EC 2.4.2.8): BCAV_RS03525 (WP_043346511.1, 184 aa)
- Hpt1, Hypoxanthine phosphoribosyltransferase (COG2236; EC  2.4.2.8;EC 2.4.2.22): BCAV_RS00605 (WP_012725164.1, 171 aa)
Not found in this genome: DeoD (COG0813)

Pathway or system: Purine salvage.
